TCA cycle in Halanaerobium praevalens DSM 2228
Subsystem of EMBL GEMs Halanaerobium praevalens DSM 2228, a genome-scale metabolic model of Halanaerobium praevalens DSM 2228. It holds 3 reactions and 2 genes.
The model file names no subsystems; reactions are grouped by the subsystem or pathway that their identifiers have in BiGG, VMH, KEGG or MetaCyc, so a group may be only a fragment of its pathway.

1. Pyruvate carboxylase, EC 6.4.1.1
   ATP + Bicarbonate + Pyruvate → ADP + H+ + Oxaloacetate + Phosphate  (cytosol)
   Genes: WP_014553282.1

2. Pyruvate dehydrogenase (dihydrolipoamide dehydrogenase) reversible, EC 1.8.1.4
   Nicotinamide adenine dinucleotide + Dihydrolipoamide → H+ + Nicotinamide adenine dinucleotide - reduced + Lipoamide  (cytosol)
   Genes: WP_014553299.1

3. Oxoglutarate dehydrogenase (lipoamide), EC 1.2.4.2
   2-Oxoglutarate + H+ + Lipoamide ⇌ CO2 + S Succinyldihydrolipoamide  (cytosol)